# Amino acid metabolism > biosynthesis > aspartate family > aspartate-derived amino acids > homoserine kinase

Organism: Lotus japonicus
Source: MapMan bin assignment (PLAZA 5.0)

Genes assigned to this bin (1):
- LjContig00081g0001175

Identifier: 4.1.2.2.5
Parent bin: Amino acid metabolism > biosynthesis > aspartate family > aspartate-derived amino acids
